Clusters of the STRING functional association network
Organism: Mycobacterium colombiense CECT 3035
Each line gives the genes, then the name.

MCOL_V222101, MCOL_V220651, MCOL_V220451, MCOL_V220096, MCOL_V218921, MCOL_V209920, MCOL_V209795, MCOL_V209300, MCOL_V206330, MCOL_V205955, MCOL_V205515, MCOL_V205445, MCOL_V204980, MCOL_V204650, MCOL_V204545, MCOL_V218393, MCOL_V217998, MCOL_V217863, MCOL_V217853, MCOL_V217733, MCOL_V224087, MCOL_V224122, MCOL_V224127, MCOL_V224552, MCOL_V224562, MCOL_V224567, MCOL_V225202, MCOL_V225282, MCOL_V225682, MCOL_V225687, MCOL_V225747, MCOL_V226052, MCOL_V226057, MCOL_V226062, MCOL_V226282, MCOL_V213325, MCOL_V211990, MCOL_V211480, GCA_002105755_03679, MCOL_V211355, MCOL_V210970, MCOL_V210365, MCOL_V202430, MCOL_V202370, MCOL_V201550, MCOL_V201000, MCOL_V200215, MCOL_V215259, MCOL_V214514, MCOL_V214504, MCOL_V213834 -> Geraniol degradation, and Synthesis and degradation of ketone bodies
MCOL_V226027, MCOL_V226032, MCOL_V226037, MCOL_V226042, MCOL_V226047 -> Mixed, incl. Domain of unknown function DUF1330, and 3Fe-4S ferredoxin
MCOL_V218048, MCOL_V218043, MCOL_V218038, MCOL_V218033, MCOL_V218028, MCOL_V218023 -> Mixed, incl. Nitrogen utilization, and 3-ketosteroid-9-alpha-monooxygenase, oxygenase component-like, C-terminal domain
MCOL_V220451, MCOL_V220096, MCOL_V218921, MCOL_V209795, MCOL_V209300, MCOL_V206330, MCOL_V205955, MCOL_V205445, MCOL_V204545, MCOL_V217998, MCOL_V217863, MCOL_V217733, MCOL_V224122, MCOL_V224127, MCOL_V224552, MCOL_V224562, MCOL_V224567, MCOL_V225202, MCOL_V225682, MCOL_V225687, MCOL_V225747, MCOL_V226052, MCOL_V226057, MCOL_V226062, MCOL_V226282, MCOL_V213325, MCOL_V211990, GCA_002105755_03679, MCOL_V211355, MCOL_V210970, MCOL_V210365, MCOL_V202370, MCOL_V201550, MCOL_V201000, MCOL_V200215, MCOL_V215259, MCOL_V214514, MCOL_V214504, MCOL_V213834 -> Mixed, incl. Thiolase, C-terminal, and Enoyl-CoA hydratase/isomerase, conserved site
MCOL_V219061, MCOL_V222423, MCOL_V222418, MCOL_V222413, MCOL_V222408, GCA_002105755_00977, MCOL_V222403, MCOL_V222398, MCOL_V222393, MCOL_V222388, MCOL_V222383, MCOL_V222378, MCOL_V222373, MCOL_V222358, GCA_002105755_00988, MCOL_V222353, MCOL_V206620, MCOL_V226142, MCOL_V226147, MCOL_V226152, MCOL_V226157, MCOL_V226162, MCOL_V226167, MCOL_V226172, MCOL_V226177, MCOL_V226182, MCOL_V226187, MCOL_V226202, MCOL_V226207, MCOL_V226212, MCOL_V226217, mhpB, mhpA-2, MCOL_V226237, MCOL_V226242, MCOL_V226252 -> Mostly uncharacterized, incl. Benzene-containing compound metabolic process, and Creatinase/Prolidase N-terminal domain
MCOL_V226142, MCOL_V226147, MCOL_V226152, MCOL_V226157, MCOL_V226162, MCOL_V226167, MCOL_V226172, MCOL_V226177, MCOL_V226182, MCOL_V226187, MCOL_V226202, MCOL_V226207, MCOL_V226212, MCOL_V226217, mhpB, mhpA-2, MCOL_V226237, MCOL_V226242, MCOL_V226252 -> Mixed, incl. Creatinase/Prolidase N-terminal domain, and Aromatic hydrocarbons catabolism
MCOL_V209300, MCOL_V206330, MCOL_V205955, MCOL_V204545, MCOL_V217998, MCOL_V217863, MCOL_V217733, MCOL_V224122, MCOL_V224127, MCOL_V224552, MCOL_V224562, MCOL_V224567, MCOL_V225202, MCOL_V225682, MCOL_V225687, MCOL_V226052, MCOL_V226057, MCOL_V226062, MCOL_V226282, MCOL_V210970, MCOL_V201550, MCOL_V215259, MCOL_V214514, MCOL_V214504, MCOL_V213834 -> Mixed, incl. Thiolase, C-terminal, and Thiolase-like protein type 1, additional C-terminal domain
MCOL_V226142, MCOL_V226147, MCOL_V226152, MCOL_V226157, MCOL_V226162, MCOL_V226167 -> Mixed, incl. Creatinase/Prolidase N-terminal domain, and Enoyl-CoA hydratase/isomerase
MCOL_V226207, MCOL_V226212, MCOL_V226217, mhpB, mhpA-2, MCOL_V226237 -> Mixed, incl. Aromatic hydrocarbons catabolism, and Amine catabolic process
MCOL_V209300, MCOL_V206330, MCOL_V205955, MCOL_V204545, MCOL_V217998, MCOL_V217863, MCOL_V217733, MCOL_V224122, MCOL_V224127, MCOL_V224552, MCOL_V225202, MCOL_V225682, MCOL_V225687, MCOL_V201550, MCOL_V215259, MCOL_V214514, MCOL_V214504, MCOL_V213834 -> Synthesis and degradation of ketone bodies, and alpha-Linolenic acid metabolism
MCOL_V222418, MCOL_V222413, MCOL_V222408, GCA_002105755_00977, MCOL_V222403, MCOL_V222398, MCOL_V222393, MCOL_V222388, MCOL_V222383, MCOL_V222378, MCOL_V222373, MCOL_V222358, GCA_002105755_00988, MCOL_V222353 -> Mixed, incl. N,N-dimethylaniline monooxygenase activity, and Carboxylesterase family
GCA_002105755_00977, MCOL_V222403, MCOL_V222398, MCOL_V222393, MCOL_V222353 -> Mixed, incl. Carboxylesterase family, and SnoaL-like domain
MCOL_V222388, MCOL_V222383, MCOL_V222378, MCOL_V222373, MCOL_V222358, GCA_002105755_00988 -> Mixed, incl. N,N-dimethylaniline monooxygenase activity, and Aldehyde dehydrogenase, cysteine active site
MCOL_V209300, MCOL_V205955, MCOL_V204545, MCOL_V217863, MCOL_V217733, MCOL_V225202, MCOL_V225682, MCOL_V225687, MCOL_V201550, MCOL_V215259, MCOL_V214514, MCOL_V214504, MCOL_V213834 -> Synthesis and degradation of ketone bodies, and 3-hydroxyacyl-CoA dehydrogenase, C-terminal
MCOL_V224157, MCOL_V224162, MCOL_V224167, MCOL_V224172, MCOL_V224177, MCOL_V224182, MCOL_V224187, MCOL_V224192, MCOL_V224197, MCOL_V224202, MCOL_V224207, MCOL_V224212 -> Mostly uncharacterized, incl. CbbQ/NirQ/NorQ C-terminal , and Periplasmic binding protein
MCOL_V224157, MCOL_V224162, MCOL_V224167, MCOL_V224172, MCOL_V224177, MCOL_V224182 -> Mixed, incl. CbbQ/NirQ/NorQ C-terminal , and Periplasmic binding protein
MCOL_V209300, MCOL_V217863, MCOL_V217733, MCOL_V225202, MCOL_V201550, MCOL_V214514, MCOL_V214504 -> Thiolase-like protein type 1, additional C-terminal domain, and Synthesis and degradation of ketone bodies
mqo, ppc, MCOL_V218901, MCOL_V209770, MCOL_V209765, MCOL_V209760, MCOL_V207955, MCOL_V207695, GCA_002105755_01647, MCOL_V207115, MCOL_V206970, aceE, MCOL_V206490, MCOL_V204490, MCOL_V204485, MCOL_V204480, MCOL_V218563, MCOL_V218558, MCOL_V218388, MCOL_V218383, MCOL_V218378, kgd, MCOL_V217253, mdh, MCOL_V216973, fumC, prs, gltA, MCOL_V225497, MCOL_V225507, MCOL_V226272, GCA_002105755_03243, MCOL_V213465, MCOL_V212930, MCOL_V212400, MCOL_V211740, gltD, MCOL_V211060, pckG, MCOL_V201030, MCOL_V215944, MCOL_V215939, MCOL_V215764, MCOL_V214414 -> Citrate cycle (TCA cycle), and Glutamate synthase activity
mqo, ppc, MCOL_V218901, MCOL_V207955, MCOL_V206970, MCOL_V206490, MCOL_V218563, MCOL_V218558, MCOL_V217253, mdh, MCOL_V216973, fumC, gltA, MCOL_V225497, MCOL_V225507, MCOL_V212930, MCOL_V211740, gltD, MCOL_V211060, pckG, MCOL_V215944, MCOL_V215939, MCOL_V214414 -> Tricarboxylic acid cycle, and Glutamate synthase activity
mqo, ppc, MCOL_V218901, MCOL_V207955, MCOL_V206970, MCOL_V218563, MCOL_V218558, MCOL_V217253, mdh, fumC, gltA, MCOL_V225497, MCOL_V211740, pckG, MCOL_V215944, MCOL_V215939 -> Tricarboxylic acid cycle, and Gluconeogenesis
mqo, MCOL_V217253, mdh, fumC, MCOL_V225497 -> Malate dehydrogenase activity, and Fumarate metabolic process
MCOL_V218901, MCOL_V206970, MCOL_V218563, MCOL_V218558, gltA, MCOL_V215944, MCOL_V215939 -> Mixed, incl. 2-oxoglutarate synthase activity, and 2-methylisocitrate dehydratase activity
MCOL_V216973, MCOL_V225507, MCOL_V212930, gltD, MCOL_V211060, MCOL_V214414 -> Glutamate synthase activity, and ferredoxin-NADP+ reductase activity
MCOL_V209770, MCOL_V209765, MCOL_V209760, MCOL_V207695, GCA_002105755_01647, MCOL_V207115, aceE, MCOL_V204490, MCOL_V204485, MCOL_V204480, MCOL_V218388, MCOL_V218383, MCOL_V218378, kgd, prs, MCOL_V226272, GCA_002105755_03243, MCOL_V213465, MCOL_V212400, MCOL_V201030, MCOL_V215764 -> Oxidoreductase activity, acting on the aldehyde or oxo group of donors, disulfide as acceptor, and Biotin-requiring enzyme
MCOL_V209765, MCOL_V209760, GCA_002105755_01647, MCOL_V207115, MCOL_V204490, MCOL_V204485, MCOL_V204480, MCOL_V218388, MCOL_V218383, MCOL_V218378, kgd, prs, MCOL_V226272, MCOL_V201030, MCOL_V215764 -> Oxidoreductase activity, acting on the aldehyde or oxo group of donors, disulfide as acceptor, and Lipoyl
MCOL_V209765, GCA_002105755_01647, MCOL_V207115, MCOL_V204480, MCOL_V218388, MCOL_V218383, MCOL_V218378, kgd, MCOL_V226272, MCOL_V201030 -> Oxidoreductase activity, acting on the aldehyde or oxo group of donors, disulfide as acceptor, and e3 binding domain
MCOL_V209765, MCOL_V207115, MCOL_V204480, kgd, MCOL_V201030 -> 2-oxoacid dehydrogenase acyltransferase, catalytic domain, and Response to nutrient
GCA_002105755_01647, MCOL_V218388, MCOL_V218383, MCOL_V218378, MCOL_V226272 -> acetyl-CoA biosynthetic process from pyruvate, and e3 binding domain
MCOL_V209760, MCOL_V204490, MCOL_V204485, prs, MCOL_V215764 -> Tryptophan halogenase, and Oxidoreductase activity, acting on the aldehyde or oxo group of donors, disulfide as acceptor
MCOL_V221821, ilvH, ilvC, leuB, MCOL_V221766, leuC, leuD, MCOL_V221611, GCA_002105755_00119, ilvA, MCOL_V209510, MCOL_V207150, MCOL_V205595, MCOL_V213215, leuA, MCOL_V203020, ilvD, MCOL_V202345, MCOL_V201700, MCOL_V214359, MCOL_V214354 -> Valine, leucine and isoleucine biosynthesis
MCOL_V221821, ilvH, ilvC, MCOL_V221611, GCA_002105755_00119, ilvA, MCOL_V209510, MCOL_V205595, MCOL_V213215, MCOL_V203020, MCOL_V202345 -> Valine biosynthetic process
MCOL_V221821, ilvH, ilvC, MCOL_V209510, MCOL_V213215 -> Valine biosynthetic process
MCOL_V205955, MCOL_V225682, MCOL_V225687, MCOL_V215259, MCOL_V213834 -> Thiolase, active site, and 3-hydroxyacyl-CoA dehydrogenase, C-terminal
leuB, leuC, leuD, MCOL_V214359, MCOL_V214354 -> 3-isopropylmalate dehydratase activity
MCOL_V221406, MCOL_V209230, MCOL_V207180, MCOL_V204845, MCOL_V224152, MCOL_V225922, MCOL_V225932, acsA, MCOL_V202425, MCOL_V201575, MCOL_V201430, ackA, MCOL_V216499, MCOL_V216494, MCOL_V216489, MCOL_V216104, MCOL_V214789 -> Mixed, incl. FMN hydroxy acid dehydrogenase domain, and 3-hydroxyisobutyrate dehydrogenase-related
MCOL_V221406, MCOL_V209230, MCOL_V204845, MCOL_V216104, MCOL_V214789 -> FMN hydroxy acid dehydrogenase domain, and Pyruvate flavodoxin/ferredoxin oxidoreductase, thiamine diP-bdg
MCOL_V207180, MCOL_V224152, MCOL_V201575, MCOL_V216499, MCOL_V216494, MCOL_V216489 -> Mixed, incl. Valine catabolic process, and 3-hydroxyisobutyrate dehydrogenase-related
MCOL_V211760, MCOL_V211755, MCOL_V211750, MCOL_V211745, MCOL_V203440 -> Propionate metabolic process
MCOL_V221796, glcB, MCOL_V208990, MCOL_V208920, MCOL_V205480, serC, MCOL_V212470, MCOL_V210790, MCOL_V202885, MCOL_V201005, MCOL_V216614 -> L-serine biosynthetic process, and Isocitrate lyase
glcB, MCOL_V208990, MCOL_V208920, MCOL_V210790, MCOL_V202885, MCOL_V201005 -> Mixed, incl. Isocitrate lyase, and Glyoxylate bypass
